Pathway: Cyanoamino acid metabolism - Pseudomonas canadensis
KEGG pathway pcaa00460
Organism: Pseudomonas canadensis (Prokaryotes > Bacteria > other Gammaproteobacteria > Pseudomonas)
The steps and any description are KEGG's general ones. This genome's genes are matched to them by orthology.
Class: Metabolism > Metabolism of other amino acids

[Reactions]
  Formamide => Ammonia. Formamide + H2O <=> Formate + Ammonia (R00524, EC 3.5.1.49). Catalysed by formamidase: V6L78_29455.
  alpha-Aminopropiononitrile => Alanine. alpha-Aminopropiononitrile + 2 H2O <=> Alanine + Ammonia (R03542, EC 3.5.5.1). Catalysed by nitrilase: V6L78_20910.
  gamma-Amino-gamma-cyanobutanoate => Glutamate. gamma-Amino-gamma-cyanobutanoate + 2 H2O <=> Glutamate + Ammonia (R01887, EC 3.5.5.1). Catalysed by nitrilase: V6L78_20910.
  L-Asparagine => L-Aspartate. L-Asparagine + H2O <=> L-Aspartate + Ammonia (R00485, EC 3.5.1.1). Catalysed by L-asparaginase: V6L78_03715.
  3-Cyano-L-alanine => gamma-Glutamyl-beta-cyanoalanine. 3-Cyano-L-alanine + L-Glutamate <=> gamma-Glutamyl-beta-cyanoalanine + H2O (R03970, EC 2.3.2.2). Catalysed by gamma-glutamyltranspeptidase / glutathione hydrolase: V6L78_14250, ggt (V6L78_20105), ggt (V6L78_31115).
  3-Aminopropiononitrile => gamma-Glutamyl-beta-aminopropiononitrile. 3-Aminopropiononitrile + L-Glutamate <=> gamma-Glutamyl-beta-aminopropiononitrile + H2O (R03971, EC 2.3.2.2). Catalysed by gamma-glutamyltranspeptidase / glutathione hydrolase: V6L78_14250, ggt.
  Dhurrin => (S)-4-Hydroxymandelonitrile. Dhurrin + H2O <=> (S)-4-Hydroxymandelonitrile + beta-D-Glucose (R10035, EC 3.2.1.21). Catalysed by beta-glucosidase: bglX (V6L78_27380).
  Glycine <=> L-Serine. 5,10-Methylenetetrahydrofolate + Glycine + H2O <=> Tetrahydrofolate + L-Serine (R00945, EC 2.1.2.1). Catalysed by glycine hydroxymethyltransferase: glyA (V6L78_05760), glyA (V6L78_07610).
  Prunasin => Mandelonitrile. Prunasin + H2O <=> Mandelonitrile + D-Glucose (R02558, EC 3.2.1.21). Catalysed by beta-glucosidase: bglX.
  Amygdalin => Prunasin. Prunasin + D-Glucose <=> Amygdalin + H2O (R02985, EC 3.2.1.21). Catalysed by beta-glucosidase: bglX.
  Lotaustralin => (2R)-2-Hydroxy-2-methylbutanenitrile. Lotaustralin + H2O <=> (2R)-2-Hydroxy-2-methylbutanenitrile + beta-D-Glucose (R10039, EC 3.2.1.21). Catalysed by beta-glucosidase: bglX.
  Linamarin => Acetone cyanohydrin. Linamarin + H2O <=> Acetone cyanohydrin + beta-D-Glucose (R10040, EC 3.2.1.21). Catalysed by beta-glucosidase: bglX.
